Activation of IRF3, IRF7 mediated by TBK1, IKKε (IKBKE)

Organism: Rattus norvegicus
Source: Reactome R-RNO-936964; GO: TRIF-dependent toll-like receptor signaling pathway (GO:0035666)

Inferred computationally, by protein orthology, from the curated human pathway; names of forms and residue numbers follow that pathway's proteins.

Parent pathway: TRIF (TICAM1)-mediated TLR4 signaling
Contains the pathways:
- Regulation of TBK1, IKKε (IKBKE)-mediated activation of IRF3, IRF7

Evidence (PubMed): 17332413, 12855817, 28159912, 14679297, 15502848, 15210742

Steps in order:

Reaction 1: TRAF3 binds TRIF:activated TLR4 complex
Equation: 2 TRAF3 [cytosol] + TICAM1:TRAM:TLR4:LY96:LPS:CD14 [endosome membrane] -> TRAF3:TICAM1:TRAM:TLR4:LY96:LPS:CD14 [endosome membrane]
Negative regulators: SARM:TICAM1:TRAM:TLR4:LY96:LPS:CD14 [endosome membrane]
Where:
  TICAM1:TRAM:TLR4:LY96:LPS:CD14 = complex of TRAM:TLR4:LY96:LPS:CD14, 2 TICAM1
  TRAM:TLR4:LY96:LPS:CD14 = complex of 2 phospho-Ticam2, TLR4:LY96:LPS:CD14
  phospho-Ticam2: with N-myristoylglycine at 2, O-phospho-L-serine at 16
  TLR4:LY96:LPS:CD14 = complex of 2 TLR4:LY96, 2 LPS, 2 GPIN-CD14(20-345)
  TLR4:LY96 = complex of LY96, TLR4
  LPS = lipopolysaccharide
  GPIN-CD14(20-345): with N-asparaginyl-glycosylphosphatidylinositolethanolamine at 345
  TRAF3:TICAM1:TRAM:TLR4:LY96:LPS:CD14 = complex of 2 TRAF3, TICAM1:TRAM:TLR4:LY96:LPS:CD14
  SARM:TICAM1:TRAM:TLR4:LY96:LPS:CD14 = complex of SARM-1 (Sarm1), TICAM1:TRAM:TLR4:LY96:LPS:CD14
Evidence (PubMed): 19898473, 16306937, 16306936
Follows, from another pathway: TRAM:TLR4:LY96:LPS:CD14 recruits TRIF (TICAM1) (in MyD88-independent TLR4 cascade)
Next: step 2

Reaction 2: Auto-ubiquitination of TRAF3
Equation: ubiquitin [cytosol] + TRAF3:TICAM1:TRAM:TLR4:LY96:LPS:CD14 [endosome membrane] -> K63polyUb-TRAF3:TICAM1:TRAM:TLR4:LY96:LPS:CD14 [endosome membrane]
Catalyst: TRAF3:TICAM1:TRAM:TLR4:LY96:LPS:CD14 [endosome membrane], ubiquitin-protein transferase activity (active unit: TRAF3) (EC 6.3.2.19)
Where:
  ubiquitin = any of Uba52(1-76), Ubc(1-76), UBB(1-76), Rps27a(1-76)
  K63polyUb-TRAF3:TICAM1:TRAM:TLR4:LY96:LPS:CD14 = complex of 2 K63polyUb-TRAF3, TICAM1:TRAM:TLR4:LY96:LPS:CD14
  K63polyUb-TRAF3: with ubiquitinylated lysine
Evidence (PubMed): 19898473
Next: step 3

Reaction 3: TANK binds K63-poly-Ub-TRAF3:TICAM1:activated TLR4
Equation: 2 A0A0G2K130 [cytosol] + K63polyUb-TRAF3:TICAM1:TRAM:TLR4:LY96:LPS:CD14 [endosome membrane] -> TANK:K63-poly-Ub-TRAF3:TICAM1:TRAM:TLR4:LY96:LPS:CD14 [endosome membrane]
Where:
  TANK:K63-poly-Ub-TRAF3:TICAM1:TRAM:TLR4:LY96:LPS:CD14 = complex of 2 A0A0G2K130, K63polyUb-TRAF3:TICAM1:TRAM:TLR4:LY96:LPS:CD14
Evidence (PubMed): 15611223, 12005438, 21931631, 23453971, 17327220, 19479062, 17047224, 10581243, 19668221, 23453972, 17568778, 8710854, 12133833, 17823124

Reaction 4: TANK is ubiquitinated within TANK:K63polyUb-TRAF3:TRIF:activated TLR4
Equation: TANK:K63-poly-Ub-TRAF3:TICAM1:TRAM:TLR4:LY96:LPS:CD14 [endosome membrane] + ubiquitin [cytosol] -> K63pUb-TANK:K63pUb-TRAF3:TICAM1:TRAM:TLR4:LY96:LPS:CD14 [endosome membrane]
Where:
  K63pUb-TANK:K63pUb-TRAF3:TICAM1:TRAM:TLR4:LY96:LPS:CD14 = complex of K63polyUb-TRAF3:TICAM1:TRAM:TLR4:LY96:LPS:CD14, 2 K63polyUb-TANK homologue A0A0G2K130
  K63polyUb-TANK homologue A0A0G2K130: with ubiquitinylated lysine
Evidence (PubMed): 17047224, 17823124
Next: step 5, step 7

Reaction 5: Recruitment of IKKε (IKBKE) to K63polyUb-TANK:K63polyUb-TRAF3:TRIF:activated TLR4
Equation: 2 IKBKE [cytosol] + K63pUb-TANK:K63pUb-TRAF3:TICAM1:TRAM:TLR4:LY96:LPS:CD14 [endosome membrane] -> IKBKE:K63polyUb-TANK:K63pUb-TRAF3:TICAM1:TRAM:TLR4:LY96:LPS:CD14 [endosome membrane]
Where:
  IKBKE:K63polyUb-TANK:K63pUb-TRAF3:TICAM1:TRAM:TLR4:LY96:LPS:CD14 = complex of K63pUb-TANK:K63pUb-TRAF3:TICAM1:TRAM:TLR4:LY96:LPS:CD14, IKBKE:IKBKE
  IKBKE:IKBKE = complex of 2 IKBKE
Evidence (PubMed): 17599067, 12692549, 24722368, 36936901, 34363755, 23453971, 15210742, 23453969, 17327220, 17047224, 23453972, 38167258, 17823124
Next: step 6
Leads on, in another pathway, to: IKKε (IKBKE) is ubiquitinated within the activated TLR4 (in Regulation of TBK1, IKKε (IKBKE)-mediated activation of IRF3, IRF7)

Reaction 6: IKKε (IKBKE) is phosphorylated within the activated TLR4 complex
Equation: 2 ATP [cytosol] + IKBKE:K63polyUb-TANK:K63pUb-TRAF3:TICAM1:TRAM:TLR4:LY96:LPS:CD14 [endosome membrane] -> p-S172-IKBKE:K63polyUb-TANK:K63pUb-TRAF3:TICAM1:TRAM:TLR4:LY96:LPS:CD14 [endosome membrane] + 2 ADP [cytosol]
Where:
  p-S172-IKBKE:K63polyUb-TANK:K63pUb-TRAF3:TICAM1:TRAM:TLR4:LY96:LPS:CD14 = complex of K63pUb-TANK:K63pUb-TRAF3:TICAM1:TRAM:TLR4:LY96:LPS:CD14, p-S172-IKBKE:p-S172-IKBKE
  p-S172-IKBKE:p-S172-IKBKE = complex of 2 p-S172-IKBKE (Ikbke)
  p-S172-IKBKE (Ikbke): with O-phospho-L-serine at 172
Evidence (PubMed): 17599067, 17047224, 12692549, 24722368, 23453972, 19307177, 34363755, 23453971, 15210742, 23453969
Next: step 9

Reaction 7: Recruitment of TBK1 to K63polyUb-TANK:K63polyUb-TRAF3:TRIF:activated TLR4
Equation: K63pUb-TANK:K63pUb-TRAF3:TICAM1:TRAM:TLR4:LY96:LPS:CD14 [endosome membrane] + 2 TBK1 [cytosol] -> TBK1:K63polyUb-TANK:K63pUb-TRAF3:TICAM1:TRAM:TLR4:LY96:LPS:CD14 [endosome membrane]
Where:
  TBK1:K63polyUb-TANK:K63pUb-TRAF3:TICAM1:TRAM:TLR4:LY96:LPS:CD14 = complex of TBK1:TBK1, K63pUb-TANK:K63pUb-TRAF3:TICAM1:TRAM:TLR4:LY96:LPS:CD14
  TBK1:TBK1 = complex of 2 TBK1
Evidence (PubMed): 17599067, 12692549, 21931631, 28456633, 36936901, 19307177, 29755463, 34363755, 23453971, 15210742, 23453969, 17327220, 17047224, 16306936, 23453972, 10581243, 17568778, 29692786, 17823124
Next: step 8
Leads on, in another pathway, to: OPTN binds TBK1 within the activated TLR4 complex (in Regulation of TBK1, IKKε (IKBKE)-mediated activation of IRF3, IRF7); TBK1 is ubiquitinated within TBK1:K63polyUb-TANK:K63polyUb-TRAF3:TRIF:activated TLR4 (in Regulation of TBK1, IKKε (IKBKE)-mediated activation of IRF3, IRF7)

Reaction 8: TBK1 is phosphorylated within the activated TLR4 complex
Equation: 2 ATP [cytosol] + TBK1:K63polyUb-TANK:K63pUb-TRAF3:TICAM1:TRAM:TLR4:LY96:LPS:CD14 [endosome membrane] -> p-S172-TBK1:K63polyUb-TANK:K63pUb-TRAF3:TICAM1:TRAM:TLR4:LY96:LPS:CD14 [endosome membrane] + 2 ADP [cytosol]
Activated by: OPTN:TBK1:K63polyUb-TANK:K63pUb-TRAF3:TICAM1:TRAM:TLR4:LY96:LPS:CD14 [plasma membrane]
Where:
  p-S172-TBK1:K63polyUb-TANK:K63pUb-TRAF3:TICAM1:TRAM:TLR4:LY96:LPS:CD14 = complex of K63pUb-TANK:K63pUb-TRAF3:TICAM1:TRAM:TLR4:LY96:LPS:CD14, p-S172-TBK1:p-S172-TBK1
  p-S172-TBK1:p-S172-TBK1 = complex of 2 phospho-Tbk1 {O-phospho-L-serine at 172}
  OPTN:TBK1:K63polyUb-TANK:K63pUb-TRAF3:TICAM1:TRAM:TLR4:LY96:LPS:CD14 = complex of OPTN, TBK1:K63polyUb-TANK:K63pUb-TRAF3:TICAM1:TRAM:TLR4:LY96:LPS:CD14
Evidence (PubMed): 17599067, 17047224, 12692549, 23453972, 19307177, 23453971, 15210742, 27538435, 23453969
Next: step 9

Reaction 9: IRF3/IRF7 recruitment to p-TBK1/p-IKK epsilon bound to the activated TLR4
Equation: 2 IRF3,IRF7 [cytosol] + activated TLR4:TRIF:K63polyUb-TRAF3:K63polyUb-TANK:p-TBK1/p-IKBKE [endosome membrane] -> activated TLR4:TRIF:K63polyUb-TRAF3:K63polyUb-TANK:p-TBK1/p-IKBKE:IRF3/IRF7 [endosome membrane]
Negative regulators: PTPN11 [cytosol]
Where:
  IRF3,IRF7 = any of IRF3, IRF7
  activated TLR4:TRIF:K63polyUb-TRAF3:K63polyUb-TANK:p-TBK1/p-IKBKE = any of p-S172-TBK1:K63polyUb-TANK:K63pUb-TRAF3:TICAM1:TRAM:TLR4:LY96:LPS:CD14, p-S172-IKBKE:K63polyUb-TANK:K63pUb-TRAF3:TICAM1:TRAM:TLR4:LY96:LPS:CD14
  activated TLR4:TRIF:K63polyUb-TRAF3:K63polyUb-TANK:p-TBK1/p-IKBKE:IRF3/IRF7 = complex of activated TLR4:TRIF:K63polyUb-TRAF3:K63polyUb-TANK:p-TBK1/p-IKBKE, 2 IRF3,IRF7
Evidence (PubMed): 14703513, 11070172, 14517278, 9566918, 15210742, 17157040, 25636800
Next: step 10

Reaction 10: Phosphorylation of IRF-3/IRF7 and their release from the activated TLR complex
Equation: 6 ATP [cytosol] + activated TLR4:TRIF:K63polyUb-TRAF3:K63polyUb-TANK:p-TBK1/p-IKBKE:IRF3/IRF7 [endosome membrane] -> activated TLR4:TRIF:K63polyUb-TRAF3:K63polyUb-TANK:p-TBK1/p-IKBKE [endosome membrane] + 2 phosphorylated IRF3/IRF7 [cytosol] + 6 ADP [cytosol]
Catalyst: activated TLR4:TRIF:K63polyUb-TRAF3:K63polyUb-TANK:p-TBK1/p-IKBKE:IRF3/IRF7 [endosome membrane], protein serine/threonine kinase activity (EC 2.7.11.-)
Where:
  phosphorylated IRF3/IRF7 = any of phospho-Irf3 {O-phospho-L-serine at 396, O-phospho-L-serine at 398, O-phospho-L-serine at 402, O-phospho-L-serine at 405, O-phospho-L-threonine at 404}, phospho-Irf7
  phospho-Irf7: with O-phospho-L-serine at 477, O-phospho-L-serine at 479
Evidence (PubMed): 14703513, 17526488, 12692549, 18710948, 10893229
Next: step 11

Reaction 11: Dimerization of phosphorylated IRF3/IRF7
Equation: 2 phosphorylated IRF3/IRF7 -> phosphorylated IRF3 and/or IRF7 dimer
Compartment: cytosol
Where:
  phosphorylated IRF3 and/or IRF7 dimer = any of p-2S-IRF7:p-2S-IRF7, p-T,4S-IRF3:p-T,4S-IRF3
  p-2S-IRF7:p-2S-IRF7 = complex of 2 phospho-Irf7
  p-T,4S-IRF3:p-T,4S-IRF3 = complex of 2 phospho-Irf3 {O-phospho-L-serine at 396, O-phospho-L-serine at 398, O-phospho-L-serine at 402, O-phospho-L-serine at 405, O-phospho-L-threonine at 404}
Evidence (PubMed): 12692549, 14555995
Next: step 12

Reaction 12: Dimerized phospho-IRF3/IRF7 is transported to the nucleus
Equation: phosphorylated IRF3 and/or IRF7 dimer [cytosol] -> phosphorylated IRF3 and/or IRF7 dimer [nucleoplasm]
Evidence (PubMed): 12692549

Genes (sub-pathways included) (18): A0A0G2K130, Cd14, Ikbke, Irf3, Irf7, Ly96, Optn, Ptpn11, Rps27a, Sarm1, Tbk1, Ticam1, Ticam2, Tlr4, Traf3, Uba52, Ubb, Ubc